Organism: Musa acuminata
Source: MapMan bin assignment (PLAZA 5.0)

Genes assigned to this bin (2):
- Ma08_g19660
- Ma09_g11050

MapMan bin: Chromatin organisation > post-translational histone modification > histone lysine methylation > class-I histone methyltransferase activities > PRC2 histone methylation complex > associated protein factors > chromatin-silencing modulator (BLI)
Identifier: 12.3.3.2.1.2.3
Parent bin: Chromatin organisation > post-translational histone modification > histone lysine methylation > class-I histone methyltransferase activities > PRC2 histone methylation complex > associated protein factors
